Path2Models BMID000000140437: Alanine, aspartate and glutamate metabolism
Organism: Thermotoga sp. (strain RQ2)
21 reactions and 37 genes.
The model assigns no subsystems; reactions are grouped by the KEGG pathway of their KEGG reaction, so a group may be only a fragment of its pathway. Arrows are two-way because the pipeline did not curate directions.

reaction | equation | compartment | EC | gene rule | PMID
5-phosphoribosylamine:diphosphate phospho-alpha-D-ribosyltransferase (glutamate-amidating) | H2O + L-glutamine zwitterion + 5-phosphoribosyl diphosphate <-> diphosphate(3-) + 5-phosphonato-D-ribosylaminium(1-) + L-glutamate | intracellular | 2.4.2.14 | TRQ2_1573 or MetaCyc_GH49_1622_MONOMER | -
hydrogen-carbonate:L-glutamine amido-ligase (ADP-forming, carbamate-phosphorylating) | H2O + 2 ATP + L-glutamine zwitterion + bicarbonate <-> 2 H(+) + carbamoyl phosphate(2-) + 2 ADP + L-glutamate + phosphate | intracellular | 6.3.5.5 | TRQ2_0379 or TRQ2_0380 or MetaCyc_GH49_385_MONOMER or MetaCyc_GH49_386_MONOMER | -
carbamoyl-phosphate:L-aspartate carbamoyltransferase | H(+) + N-carbamoyl-L-aspartate(2-) + phosphate <-> carbamoyl phosphate(2-) + L-aspartate(1-) | intracellular | 2.1.3.2 | TRQ2_1306 or MetaCyc_GH49_1348_MONOMER | -
IMP:L-aspartate ligase (GDP-forming) | H(+) + IMP(2-) + L-aspartate(1-) + GTP <-> 2 H(+) + GDP(2-) + N(6)-(1,2-dicarboxylatoethyl)-AMP(4-) + phosphate | intracellular | 6.3.4.4 | TRQ2_1720 or MetaCyc_GH49_1772_MONOMER | -
N6-(1,2-dicarboxyethyl)AMP AMP-lyase (fumarate-forming) | AMP + fumarate(2-) <-> N(6)-(1,2-dicarboxylatoethyl)-AMP(4-) | intracellular | 4.3.2.2 | TRQ2_1721 or MetaCyc_GH49_1773_MONOMER | -
L-aspartate:L-glutamine amido-ligase (AMP-forming) | H2O + ATP + L-glutamine zwitterion + L-aspartate(1-) <-> H(+) + diphosphate(3-) + AMP + L-asparagine zwitterion + L-glutamate | intracellular | 6.3.5.4 | TRQ2_0311 or TRQ2_1304 or TRQ2_1601 or MetaCyc_GH49_316_MONOMER | -
L-aspartate:ammonia ligase (AMP-forming) | H(+) + diphosphate(3-) + AMP + L-asparagine zwitterion <-> NH4(+) + ATP + L-aspartate(1-) | intracellular | 6.3.1.1, 6.3.5.4 | TRQ2_0311 or MetaCyc_GH49_316_MONOMER | -
L-Aspartate:2-oxoglutarate aminotransferase | oxaloacetate + L-glutamate <-> 2-oxoglutarate + L-aspartate(1-) | intracellular | 2.6.1.1 | TRQ2_1136 or TRQ2_1565 or MetaCyc_GH49_1170_MONOMER | -
L-Glutamate:NADP+ oxidoreductase (transaminating) | H(+) + 2-oxoglutarate + L-glutamine zwitterion + NADPH <-> NADP(+) + 2 L-glutamate | intracellular | 1.4.1.13 | TRQ2_1304 or TRQ2_1601 or TRQ2_1136 or TRQ2_1565 or TRQ2_1790 or TRQ2_0311 or MetaCyc_GH49_557_MONOMER or MetaCyc_GH49_554_MONOMER | -
L-glutamate:NAD+ oxidoreductase (transaminating) | H(+) + NADH(2-) + 2-oxoglutarate + L-glutamine zwitterion <-> NAD(+) + 2 L-glutamate | intracellular | 1.4.1.14 | TRQ2_1304 or TRQ2_1601 or TRQ2_1136 or TRQ2_1565 or TRQ2_1790 or TRQ2_0311 or MetaCyc_GH49_557_MONOMER | -
L-glutamate:NAD+ oxidoreductase (deaminating) | H2O + NAD(+) + L-glutamate <-> H(+) + NADH(2-) + NH4(+) + 2-oxoglutarate | intracellular | 1.4.1.2, 1.4.1.3, 1.4.1.4 | TRQ2_1790 or TRQ2_1136 or TRQ2_1304 or TRQ2_1565 or TRQ2_1601 | -
L-Glutamate:NADP+ oxidoreductase (deaminating) | H2O + NADP(+) + L-glutamate <-> H(+) + NH4(+) + 2-oxoglutarate + NADPH | intracellular | 1.4.1.13, 1.4.1.2, 1.4.1.3, 1.4.1.4 | TRQ2_1790 or TRQ2_1136 or TRQ2_1304 or TRQ2_1565 or TRQ2_1601 or MetaCyc_GH49_557_MONOMER or MetaCyc_GH49_554_MONOMER | -
L-Alanine:2-oxoglutarate aminotransferase | pyruvate + L-glutamate <-> 2-oxoglutarate + L-alanine zwitterion | intracellular | 2.6.1.2 | TRQ2_1136 or TRQ2_1565 | -
L-Aspartate ammonia-lyase | NH4(+) + fumarate(2-) <-> L-aspartate(1-) | intracellular | 3.5.1.38, 4.3.1.1 | TRQ2_0491 or MetaCyc_GH49_507_MONOMER | -
L-Citrulline:L-aspartate ligase (AMP-forming) | H(+) + diphosphate(3-) + AMP + (N(omega)-L-arginino)succinate(1-) <-> L-citrulline zwitterion + ATP + L-aspartate(1-) | intracellular | 6.3.4.5 | TRQ2_1045 or MetaCyc_GH49_1077_MONOMER | -
L-Asparagine amidohydrolase | NH4(+) + L-aspartate(1-) <-> L-asparagine zwitterion + H2O | intracellular | 3.5.1.1, 3.5.1.38, 3.5.5.4 | TRQ2_0311 | -
L-Glutamate:ammonia ligase (ADP-forming) | H(+) + L-glutamine zwitterion + ADP + phosphate <-> NH4(+) + ATP + L-glutamate | intracellular | 6.3.1.2 | TRQ2_1837 or MetaCyc_GH49_1889_MONOMER | -
L-glutamine:D-fructose-6-phosphate isomerase (deaminating) | L-glutamine zwitterion + beta-D-fructofuranose 6-phosphate(2-) <-> 2-ammonio-2-deoxy-D-glucopyranose 6-phosphate(1-) + L-glutamate | intracellular | 2.6.1.16 | TRQ2_0113 or TRQ2_0800 or TRQ2_0445 or MetaCyc_GH49_830_MONOMER or MetaCyc_GH49_116_MONOMER | -
L-Glutamine amidohydrolase | H2O + L-glutamine zwitterion <-> NH4(+) + L-glutamate | intracellular | 1.4.1.13, 1.4.7.1, 3.5.1.2, 3.5.1.38, 4.3.3.6, 6.3.5.4, 6.3.5.5 | TRQ2_1837 or MetaCyc_GH49_316_MONOMER or MetaCyc_GH49_385_MONOMER or MetaCyc_GH49_386_MONOMER or MetaCyc_GH49_473_MONOMER or MetaCyc_GH49_557_MONOMER or MetaCyc_GH49_1802_MONOMER or MetaCyc_GH49_554_MONOMER | -
Carbon-dioxide:ammonia ligase (ADP-forming,carbamate-phosphorylating) | 3 H(+) + carbamoyl phosphate(2-) + 2 ADP + phosphate <-> CO(2) + NH4(+) + H2O + 2 ATP | intracellular | 6.3.4.16 | MetaCyc_GH49_385_MONOMER or MetaCyc_GH49_386_MONOMER | -
2-(Nomega-L-arginino)succinate arginine-lyase (fumarate-forming) | L-argininium(1+) + fumarate(2-) <-> (N(omega)-L-arginino)succinate(1-) | intracellular | 4.3.2.1 | TRQ2_1044 or MetaCyc_GH49_1076_MONOMER | -

Genes: TRQ2_1573, MetaCyc_GH49_1622_MONOMER, TRQ2_1721, MetaCyc_GH49_1773_MONOMER, TRQ2_1720, MetaCyc_GH49_1772_MONOMER, TRQ2_0379, TRQ2_0380, MetaCyc_GH49_385_MONOMER, MetaCyc_GH49_386_MONOMER, TRQ2_1306, MetaCyc_GH49_1348_MONOMER, TRQ2_0311, TRQ2_1304, TRQ2_1601, MetaCyc_GH49_316_MONOMER, TRQ2_1136, TRQ2_1565, MetaCyc_GH49_1170_MONOMER, TRQ2_1045, MetaCyc_GH49_1077_MONOMER, TRQ2_0491, MetaCyc_GH49_507_MONOMER, TRQ2_1044, MetaCyc_GH49_1076_MONOMER, TRQ2_1790, MetaCyc_GH49_557_MONOMER, MetaCyc_GH49_554_MONOMER, TRQ2_1837, MetaCyc_GH49_1889_MONOMER, TRQ2_0113, TRQ2_0800, TRQ2_0445, MetaCyc_GH49_830_MONOMER, MetaCyc_GH49_116_MONOMER, MetaCyc_GH49_473_MONOMER, MetaCyc_GH49_1802_MONOMER